Organism: Solanum melongena
Source: EggplantCyc enzyme list, placed on PMN pathways by enzyme name (computationally predicted pathway/genome database)

Steps:
1. a homogalacturonan + UDP-α-D-galacturonate => a homogalacturonan + UDP (EC 2.4.1.43)
   enzyme: UDP-D-galacturonate:1,4-a-poly-D-galacturonate 4-a-D-galacturonosyltransferase, encoded by SME2.5_00081.1_G00012.1, SME2.5_02244.1_G00007.1, SME2.5_02246.1_G00001.1, SME2.5_02585.1_G00004.1, SME2.5_02740.1_G00012.1, SME2.5_02758.1_G00013.1, SME2.5_25092.1_G00002.1, SME2.5_30765.1_G00001.1, SME2.5_00177.1_G00007.1, SME2.5_00190.1_G00016.1, SME2.5_00195.1_G00012.1, SME2.5_03559.1_G00004.1, SME2.5_03750.1_G00001.1, SME2.5_00236.1_G00022.1, SME2.5_04726.1_G00003.1, SME2.5_00401.1_G00015.1, SME2.5_00537.1_G00010.1, SME2.5_00580.1_G00012.1, SME2.5_00632.1_G00021.1, SME2.5_06720.1_G00002.1, SME2.5_00876.1_G00016.1, SME2.5_07242.1_G00003.1, SME2.5_01032.1_G00004.1, SME2.5_01260.1_G00008.1, SME2.5_09049.1_G00003.1
2. S-adenosyl-L-methionine + a homogalacturonan => methyl-esterified homogalacturonan + S-adenosyl-L-homocysteine + H+ (EC 2.1.1)
   no enzyme is linked to this step in the database

Genes (25): SME2.5_00081.1_G00012.1, SME2.5_02244.1_G00007.1, SME2.5_02246.1_G00001.1, SME2.5_02585.1_G00004.1, SME2.5_02740.1_G00012.1, SME2.5_02758.1_G00013.1, SME2.5_25092.1_G00002.1, SME2.5_30765.1_G00001.1, SME2.5_00177.1_G00007.1, SME2.5_00190.1_G00016.1, SME2.5_00195.1_G00012.1, SME2.5_03559.1_G00004.1, SME2.5_03750.1_G00001.1, SME2.5_00236.1_G00022.1, SME2.5_04726.1_G00003.1, SME2.5_00401.1_G00015.1, SME2.5_00537.1_G00010.1, SME2.5_00580.1_G00012.1, SME2.5_00632.1_G00021.1, SME2.5_06720.1_G00002.1, SME2.5_00876.1_G00016.1, SME2.5_07242.1_G00003.1, SME2.5_01032.1_G00004.1, SME2.5_01260.1_G00008.1, SME2.5_09049.1_G00003.1

Pathway name: homogalacturonan biosynthesis

Identifier: PWY-1061
Synonyms: pectin biosynthesis
Pathway class: Primary Cell Wall; Polysaccharide Biosynthesis
Linked pathways: UDP-α-D-galacturonate -> UDP-α-D-galacturonate biosynthesis II (from D-galacturonate) -> UDP-α-D-galacturonate biosynthesis I (from UDP-D-glucuronate)
Evidence in the reference record: experimental
References: PMID 11554482, 11553763, 10482684, 10805450, 15563616

Summary (from the reference record of this pathway):
Homogalacturonan (HGA) is a linear chain of 1,4-linked a-D-galacturonic acid residues in which some of the carboxyl groups are methyl esterified. HGA accounts for up to 60% of the pectin found in primary cell walls of all plants. To synthesize HGA, UDP-galacturonate is formed from UDP-glucuronate in the cytosol. UDP- galacturonate is then transported into the Golgi by a proposed UDP- galacturonate:UMP antiporter. The galacturonate residue is transferred onto a growing HGA chain. Some of the newly added galacturonate residues are methyl esterifed at the C-6 carboxyl group. Vesicles containing the newly synthesized HGA are targeted to and fuse with the plasmamembrane thereby releasing the HGA into the exocellular space for subsequent incorporation into the wall.
